Organism: Solanum lycopersicum
Source: MapMan bin assignment (PLAZA 5.0)

Genes assigned to this bin (4):
LOC101268362 Solyc01g074010.4 LOC101265629 LOC101264833

MapMan bin: Protein modification > phosphorylation > protein kinase (NAK)
Identifier: 18.4.13
Parent bin: Protein modification > phosphorylation
